Fatty acid beta-oxidation in Alicycliphilus denitrificans K601

Class: Lipid metabolism. Proteins placed by automatic annotation (unreviewed entries).

Member: 3-hydroxyacyl-CoA dehydrogenase (EC 1.1.1.35). Genes: Alide2_4116 (F4G589), Alide2_0637 (F4G5G1), Alide2_4335 (F4G7P8), Alide2_3246 (F4G8C8), Alide2_1157 (F4GB70)
  a (3S)-3-hydroxyacyl-CoA + NAD(+) = a 3-oxoacyl-CoA + NADH + H(+) [RHEA:22432]
